MapMan bin: Lipid metabolism > lipid degradation > triacylglycerol lipase activities > diacyl-/triacylglycerol lipase activities > lipase (Patatin/SDP)
Species: Durio zibethinus
Database: MapMan bin assignment (PLAZA 5.0)
Identifier: 5.7.1.2.1
Parent bin: Lipid metabolism > lipid degradation > triacylglycerol lipase activities > diacyl-/triacylglycerol lipase activities

Genes assigned to this bin (2):
- Duzib128G0319
- Duzib128G0875
